# Protein translocation > nucleus > nucleocytoplasmic transport > cargo receptor activities > export karyopherin (XPO1)

Organism: Triticum turgidum
Source: MapMan bin assignment (PLAZA 5.0)

Genes assigned to this bin (2):
- TRITD5Bv1G251580
- TRITD4Av1G208050

Identifier: 23.5.1.2.9
Parent bin: Protein translocation > nucleus > nucleocytoplasmic transport > cargo receptor activities
